Target: Xrcc6
Organism: Mus musculus (translated from human by orthology)
Evidence: text mining, prediction, high-throughput screens or automatic expansion of pathway diagrams; not curated as such by hand
Identifier: A0A0R4J187

Text-mined or predicted regulation:
- Prkacb (cAMP-dependent protein kinase catalytic subunit beta) acts on Xrcc6 [NetworKIN; PMID 17570479]
- E2f4 (Transcription factor E2F4) regulates transcription of Xrcc6 [HTRIdb, PAZAR, DoRothEA confidence D; PMID 17531812]
- Nkx3-1 (Homeobox protein Nkx-3.1) induces transcription of Xrcc6 [ExTRI; PMID 24563225]
- Prdm1 (PR domain zinc finger protein 1) represses transcription of Xrcc6 [GEREDB; PMID 12150891]
- Transcription factors without a cited paper, each regulates transcription of Xrcc6: Cebpa, Fos, Hnf4a [PAZAR, DoRothEA confidence D]; Glyr1 [ReMap, DoRothEA confidence D]; Myc, Usf1, Usf2 [RegNetwork, TRED, DoRothEA confidence D]